A KEGG organism pathway
Organism: Mumia qirimensis (Prokaryotes > Bacteria > Actinomycetota > Mumia)
Genes are placed on KEGG's reference pathway by orthology. The organism may not use every step.
Only part of this genome's gene assignments is listed here.

## Reaction sequence 1 (genes listed for only part of it)
1. GTP => Formamidopyrimidine nucleoside triphosphate. GTP + H2O <=> Formamidopyrimidine nucleoside triphosphate (R00428, EC 3.5.4.16). Catalysed by GTP cyclohydrolase IA: folE (AB3M34_19735).
2. Formamidopyrimidine nucleoside triphosphate => 2,5-Diaminopyrimidine nucleoside triphosphate. Formamidopyrimidine nucleoside triphosphate + H2O <=> 2,5-Diaminopyrimidine nucleoside triphosphate + Formate (R05046, EC 3.5.4.16). Catalysed by GTP cyclohydrolase IA: folE.
3. 2,5-Diaminopyrimidine nucleoside triphosphate <=> 2,5-Diamino-6-(5'-triphosphoryl-3',4'-trihydroxy-2'-oxopentyl)-amino-4-oxopyrimidine (R05048, EC 3.5.4.16). Catalysed by GTP cyclohydrolase IA: folE.
4. 2,5-Diamino-6-(5'-triphosphoryl-3',4'-trihydroxy-2'-oxopentyl)-amino-4-oxopyrimidine => 7,8-Dihydroneopterin 3'-triphosphate. 7,8-Dihydroneopterin 3'-triphosphate + H2O <=> 2,5-Diamino-6-(5'-triphosphoryl-3',4'-trihydroxy-2'-oxopentyl)-amino-4-oxopyrimidine (R04639, EC 3.5.4.16). Catalysed by GTP cyclohydrolase IA: folE.
5. 7,8-Dihydroneopterin 3'-triphosphate => Dihydroneopterin phosphate. Reaction R04638.
6. Dihydroneopterin phosphate => 7,8-Dihydroneopterin. Reaction R04621.
* Alternative to steps 5-6: 7,8-Dihydroneopterin 3'-triphosphate => 7,8-Dihydroneopterin. 7,8-Dihydroneopterin 3'-triphosphate + 3 H2O <=> 7,8-Dihydroneopterin + 3 Orthophosphate (R04620, EC 3.1.3.1). Catalysed by alkaline phosphatase D: AB3M34_19240.
7. 7,8-Dihydroneopterin => 6-(Hydroxymethyl)-7,8-dihydropterin. 7,8-Dihydroneopterin <=> Glycolaldehyde + 6-(Hydroxymethyl)-7,8-dihydropterin (R03504, EC 4.1.2.25). Catalysed by 7,8-dihydroneopterin aldolase/epimerase/oxygenase: folB (AB3M34_19720).
8. 6-(Hydroxymethyl)-7,8-dihydropterin => 6-Hydroxymethyl-7,8-dihydropterin diphosphate. ATP + 6-(Hydroxymethyl)-7,8-dihydropterin <=> AMP + 6-Hydroxymethyl-7,8-dihydropterin diphosphate (R03503, EC 2.7.6.3). Catalysed by 2-amino-4-hydroxy-6-hydroxymethyldihydropteridine diphosphokinase: folK (AB3M34_19715).
9. From the product of step 7: 6-(Hydroxymethyl)-7,8-dihydropterin => Dihydropteroate. 6-(Hydroxymethyl)-7,8-dihydropterin + 4-Aminobenzoate <=> Dihydropteroate + H2O (R03066, EC 2.5.1.15). Catalysed by dihydropteroate synthase: folP (AB3M34_19730).
10. From the product of step 8: 6-Hydroxymethyl-7,8-dihydropterin diphosphate => Dihydropteroate. 6-Hydroxymethyl-7,8-dihydropterin diphosphate + 4-Aminobenzoate <=> Diphosphate + Dihydropteroate (R03067, EC 2.5.1.15). Catalysed by dihydropteroate synthase: folP.
11. Dihydropteroate => Dihydrofolate. Reaction R02237.
12. Dihydrofolate <=> Tetrahydrofolate. Reaction R00936 or R00939.

## Further reactions
* GTP => (8S)-3',8-Cyclo-7,8-dihydroguanosine 5'-triphosphate. GTP + S-Adenosyl-L-methionine + Reduced acceptor <=> (8S)-3',8-Cyclo-7,8-dihydroguanosine 5'-triphosphate + 5'-Deoxyadenosine + L-Methionine + Acceptor (R09394, EC 4.1.99.22). Catalysed by GTP 3',8-cyclase: moaA (AB3M34_11845).
* (8S)-3',8-Cyclo-7,8-dihydroguanosine 5'-triphosphate => Precursor Z. (8S)-3',8-Cyclo-7,8-dihydroguanosine 5'-triphosphate + H2O <=> Precursor Z + Diphosphate (R11372, EC 4.6.1.17). Catalysed by cyclic pyranopterin monophosphate synthase: moaC (AB3M34_05100).
* 7,8-Dihydroneopterin => 7,8-Dihydroxanthopterin. 7,8-Dihydroneopterin + Oxygen <=> 7,8-Dihydroxanthopterin + Formate + Glycolaldehyde (R11037, EC 1.13.11.81). Catalysed by 7,8-dihydroneopterin aldolase/epimerase/oxygenase: folB.
* 7,8-Dihydroneopterin <=> 7,8-Dihydromonapterin (R11073, EC 5.1.99.8). Catalysed by 7,8-dihydroneopterin aldolase/epimerase/oxygenase: folB.

The pathway described above: Folate biosynthesis - Mumia qirimensis
KEGG pathway mqr00790
Class: Metabolism > Metabolism of cofactors and vitamins
